EMBL GEMs Bacillus cellulosilyticus DSM 2522: Cell Envelope Biosynthesis
Organism: Bacillus cellulosilyticus DSM 2522
73 reactions and 42 genes.
The model file names no subsystems; reactions are grouped by the subsystem or pathway that their identifiers have in BiGG, VMH, KEGG or MetaCyc, so a group may be only a fragment of its pathway.

- (R)-3-Hydroxydodecanoyl-[acyl-carrier protein] => H2O + Trans-Dodec-2-enoyl-[acyl-carrier protein] in the cytosol. 3-hydroxyacyl-[acyl-carrier-protein] dehydratase (n-C12:0) (EC 4.2.1.59), no gene assigned.
- H+ + Nicotinamide adenine dinucleotide - reduced + Trans-Dodec-2-enoyl-[acyl-carrier protein] => Dodecanoyl-ACP (n-C12:0ACP) + Nicotinamide adenine dinucleotide in the cytosol. Enoyl-[acyl-carrier-protein] reductase (NADH) (n-C12:0) (EC 2.3.1.-), encoded by WP_013489381.1.
- Dodecanoyl-ACP (n-C12:0ACP) + H+ + Malonyl-[acyl-carrier protein] => 3-Oxotetradecanoyl-[acyl-carrier protein] + Acyl carrier protein + CO2 in the cytosol. 3-oxoacyl-[acyl-carrier-protein] synthase (n-C14:0) (EC 2.3.1.86), no gene assigned.
- 3-Oxotetradecanoyl-[acyl-carrier protein] + H+ + Nicotinamide adenine dinucleotide phosphate - reduced <=> (R)-3-Hydroxytetradecanoyl-[acyl-carrier protein] + Nicotinamide adenine dinucleotide phosphate in the cytosol. 3-oxoacyl-[acyl-carrier-protein] reductase (n-C14:0) (EC 2.3.1.86), encoded by WP_013487560.1 or WP_013487583.1 or WP_013488373.1 or WP_013488905.1 or WP_013489027.1 or WP_013489812.1.
- (R)-3-Hydroxytetradecanoyl-[acyl-carrier protein] => H2O + Trans-Tetradec-2-enoyl-[acyl-carrier protein] in the cytosol. 3-hydroxyacyl-[acyl-carrier-protein] dehydratase (n-C14:0) (EC 4.2.1.59), no gene assigned.
- H+ + Nicotinamide adenine dinucleotide - reduced + Trans-Tetradec-2-enoyl-[acyl-carrier protein] => Myristoyl-ACP (n-C14:0ACP) + Nicotinamide adenine dinucleotide in the cytosol. Enoyl-[acyl-carrier-protein] reductase (NADH) (n-C14:0) (EC 2.3.1.-), encoded by WP_013489381.1.
- H+ + Malonyl-[acyl-carrier protein] + Myristoyl-ACP (n-C14:0ACP) => 3-Oxohexadecanoyl-[acyl-carrier protein] + Acyl carrier protein + CO2 in the cytosol. 3-oxoacyl-[acyl-carrier-protein] synthase (n-C16:0) (EC 2.3.1.86), no gene assigned.
- 3-Oxohexadecanoyl-[acyl-carrier protein] + H+ + Nicotinamide adenine dinucleotide phosphate - reduced <=> R-3-hydroxypalmitoyl-[acyl-carrier protein] + Nicotinamide adenine dinucleotide phosphate in the cytosol. 3-oxoacyl-[acyl-carrier-protein] reductase (n-C16:0) (EC 2.3.1.86), encoded by WP_013487560.1 or WP_013487583.1 or WP_013488373.1 or WP_013488905.1 or WP_013489027.1 or WP_013489812.1.
- R-3-hydroxypalmitoyl-[acyl-carrier protein] => H2O + Trans-Hexadec-2-enoyl-[acyl-carrier protein] in the cytosol. 3-hydroxyacyl-[acyl-carrier-protein] dehydratase (n-C16:0) (EC 4.2.1.59), no gene assigned.
- H+ + Nicotinamide adenine dinucleotide - reduced + Trans-Hexadec-2-enoyl-[acyl-carrier protein] => Nicotinamide adenine dinucleotide + Palmitoyl-ACP (n-C16:0ACP) in the cytosol. Enoyl-[acyl-carrier-protein] reductase (NADH) (n-C16:0) (EC 1.3.1.9), encoded by WP_013489381.1.
- H+ + Malonyl-[acyl-carrier protein] + Palmitoyl-ACP (n-C16:0ACP) => 3-Oxooctadecanoyl-[acyl-carrier protein] + Acyl carrier protein + CO2 in the cytosol. 3-oxoacyl-[acyl-carrier-protein] synthase (n-C18:0) (EC 2.3.1.41), no gene assigned.
- 3-Oxooctadecanoyl-[acyl-carrier protein] + H+ + Nicotinamide adenine dinucleotide phosphate - reduced <=> (R)-3-Hydroxyoctadecanoyl-[acyl-carrier protein] + Nicotinamide adenine dinucleotide phosphate in the cytosol. 3-oxoacyl-[acyl-carrier-protein] reductase (n-C18:0) (EC 1.1.1.100), encoded by WP_013487560.1 or WP_013487583.1 or WP_013488373.1 or WP_013488905.1 or WP_013489027.1 or WP_013489812.1.
- (R)-3-Hydroxyoctadecanoyl-[acyl-carrier protein] => H2O + Trans-octadec-2-enoyl-[acyl-carrier protein] in the cytosol. 3-hydroxyacyl-[acyl-carrier-protein] dehydratase (n-C18:0) (EC 4.2.1.61), no gene assigned.
- H+ + Nicotinamide adenine dinucleotide - reduced + Trans-octadec-2-enoyl-[acyl-carrier protein] => Nicotinamide adenine dinucleotide + Octadecanoyl-ACP (n-C18:0ACP) in the cytosol. Enoyl-[acyl-carrier-protein] reductase (NADH) (n-C18:0) (EC 1.3.1.9), encoded by WP_013489381.1.
- Acyl carrier protein + ATP + Tetradecanoate (n-C14:0) => AMP + Myristoyl-ACP (n-C14:0ACP) + Diphosphate in the cytosol. Acyl-[acyl-carrier-protein] synthetase (n-C14:0) (EC 6.2.1.20), no gene assigned.
- Acyl carrier protein + ATP + Hexadecanoate (n-C16:0) => AMP + Palmitoyl-ACP (n-C16:0ACP) + Diphosphate in the cytosol. Acyl-[acyl-carrier-protein] synthetase  (n-C16:0) (EC 6.2.1.20), no gene assigned.
- Acyl carrier protein + ATP + Hexadecenoate (n-C16:1) => AMP + Cis-hexadec-9-enoyl-[acyl-carrier protein] (n-C16:1) + Diphosphate in the cytosol. Acyl-[acyl-carrier-protein] synthetase  (n-C16:1), no gene assigned.
- H+ + Cis-hexadec-9-enoyl-[acyl-carrier protein] (n-C16:1) + Malonyl-[acyl-carrier protein] => 3-oxo-cis-vacc-11-enoyl-[acyl-carrier protein] + Acyl carrier protein + CO2 in the cytosol. 3-oxoacyl-[acyl-carrier-protein] synthase (n-C18:1) (EC 2.3.1.179), no gene assigned.
- 3-oxo-cis-vacc-11-enoyl-[acyl-carrier protein] + H+ + Nicotinamide adenine dinucleotide phosphate - reduced => (R)-3-hydroxy-cis-vacc-11-enoyl-[acyl-carrier protein] + Nicotinamide adenine dinucleotide phosphate in the cytosol. 3-oxoacyl-[acyl-carrier-protein] reductase (n-C18:1) (EC 1.1.1.100), encoded by WP_013487560.1 or WP_013487583.1 or WP_013488373.1 or WP_013488905.1 or WP_013489027.1 or WP_013489812.1.
- (R)-3-hydroxy-cis-vacc-11-enoyl-[acyl-carrier protein] => H2O + Trans-3-cis-11-vacceoyl-[acyl-carrier protein] in the cytosol. 3-hydroxyacyl-[acyl-carrier-protein] dehydratase (n-C18:1) (EC 4.2.1.61), no gene assigned.
- H+ + Nicotinamide adenine dinucleotide - reduced + Trans-3-cis-11-vacceoyl-[acyl-carrier protein] => Nicotinamide adenine dinucleotide + Cis-octadec-11-enoyl-[acyl-carrier protein] (n-C18:1) in the cytosol. Enoyl-[acyl-carrier-protein] reductase (NADH) (n-C18:1) (EC 1.3.1.9), encoded by WP_013489381.1.
- Acyl carrier protein + ATP + Octadecenoate (n-C18:1) => AMP + Cis-octadec-11-enoyl-[acyl-carrier protein] (n-C18:1) + Diphosphate in the cytosol. Acyl-[acyl-carrier-protein] synthetase  (n-C18:1), no gene assigned.
- Acyl carrier protein + ATP + Octadecanoate (n-C18:0) => AMP + Octadecanoyl-ACP (n-C18:0ACP) + Diphosphate in the cytosol. Acyl-[acyl-carrier-protein] synthetase  (n-C18:0) (EC 6.2.1.20), no gene assigned.
- Acyl carrier protein + ATP + Dodecanoate (n-C12:0) => AMP + Dodecanoyl-ACP (n-C12:0ACP) + Diphosphate in the cytosol. Acyl-[acyl-carrier-protein] synthetase  (n-C12:0) (EC 6.2.1.), no gene assigned.
- 2 D-Alanine + ATP <=> ADP + D-Alanyl-D-alanine + H+ + Phosphate in the cytosol. D-alanine-D-alanine ligase (reversible) (EC 6.3.2.4), encoded by WP_013489405.1 or WP_041809131.1.
- D-Alanyl-D-alanine + ATP + UDP-N-acetylmuramoyl-L-alanyl-D-gamma-glutamyl-meso-2,6-diaminopimelate => ADP + H+ + Phosphate + UDP-N-acetylmuramoyl-L-alanyl-D-glutamyl-meso-2,6-diaminopimeloyl-D-alanyl-D-alanine in the cytosol. UDP-N-acetylmuramoyl-L-alanyl-D-glutamyl-meso-2,6-diaminopimeloyl-D-alanyl-D-alanine synthetase (EC 6.3.2.10), encoded by WP_013489186.1 or WP_013489911.1 or WP_041808286.1.
- Undecaprenyl phosphate + UDP-N-acetylmuramoyl-L-alanyl-D-glutamyl-meso-2,6-diaminopimeloyl-D-alanyl-D-alanine => Undecaprenyl-diphospho-N-acetylmuramoyl-L-alanyl-D-glutamyl-meso-2,6-diaminopimeloyl-D-alanyl-D-alanine + UMP in the cytosol. Phospho-N-acetylmuramoyl-pentapeptide-transferase (meso-2,6-diaminopimelate) (EC 2.7.8.13), encoded by WP_013489185.1.
- UDP-N-acetyl-D-glucosamine + Undecaprenyl-diphospho-N-acetylmuramoyl-L-alanyl-D-glutamyl-meso-2,6-diaminopimeloyl-D-alanyl-D-alanine => H+ + Undecaprenyl-diphospho-N-acetylmuramoyl-(N-acetylglucosamine)-L-ala-D-glu-meso-2,6-diaminopimeloyl-D-ala-D-ala + UDP in the cytosol. UDP-N-acetylglucosamine-N-acetylmuramyl-(pentapeptide)pyrophosphoryl-undecaprenol N-acetylglucosamine transferase (EC 2.4.1.227), encoded by WP_013487509.1 or WP_013489280.1.
- Undecaprenyl-diphospho-N-acetylmuramoyl-(N-acetylglucosamine)-L-ala-D-glu-meso-2,6-diaminopimeloyl-D-ala-D-ala [cytosol] <=> Undecaprenyl-diphospho-N-acetylmuramoyl-(N-acetylglucosamine)-L-ala-D-glu-meso-2,6-diaminopimeloyl-D-ala-D-ala [extracellular space]. PBP substrate translocator, encoded by WP_013489180.1.
- Two linked disacharide pentapeptide murein units (uncrosslinked, middle of chain) + Undecaprenyl-diphospho-N-acetylmuramoyl-(N-acetylglucosamine)-L-ala-D-glu-meso-2,6-diaminopimeloyl-D-ala-D-ala => H+ + Three linked disacharide pentapeptide murein units (uncrosslinked, middle of chain) + Undecaprenyl diphosphate in the extracellular space. Murein polymerizing transglycosylase 2 (three linked units), encoded by WP_013488514.1.
- Three linked disacharide pentapeptide murein units (uncrosslinked, middle of chain) => 2 D-Alanine + Three disacharide linked murein units (pentapeptide crosslinked tetrapeptide (A2pm->D-ala) tetrapeptide corsslinked tetrapeptide (A2pm->D-ala)) (middle of chain) in the extracellular space. Murein crosslinking transpeptidase 1A:(A2pm->D-ala) (periplasm), encoded by WP_013488514.1.
- H2O + Three disacharide linked murein units (pentapeptide crosslinked tetrapeptide (A2pm->D-ala) tetrapeptide corsslinked tetrapeptide (A2pm->D-ala)) (middle of chain) => D-Alanine + Three disacharide linked murein units (tetrapeptide crosslinked tetrapeptide (A2pm->D-ala) & tetrapeptide corsslinked tetrapeptide (A2pm->D-ala)) (middle of chain) in the extracellular space. Murein D,D-carboxypeptidase (murein5px4px4p) (periplasm) (EC 3.4.16.4), encoded by WP_087942437.1.
- H2O + Undecaprenyl diphosphate => H+ + Phosphate + Undecaprenyl phosphate in the extracellular space. Undecaprenyl-diphosphatase (periplasm), encoded by WP_013488377.1.
- 2 Undecaprenyl-diphospho-N-acetylmuramoyl-(N-acetylglucosamine)-L-ala-D-glu-meso-2,6-diaminopimeloyl-D-ala-D-ala => 2 H+ + Two linked disacharide pentapeptide murein units (uncrosslinked, middle of chain) + 2 Undecaprenyl diphosphate in the extracellular space. Murein polymerizing transglycosylase, encoded by WP_013488514.1.
- Two linked disacharide pentapeptide murein units (uncrosslinked, middle of chain) => D-Alanine + Two disacharide linked murein units, pentapeptide crosslinked tetrapeptide (A2pm->D-ala) (middle of chain) in the extracellular space. Murein crosslinking transpeptidase 1A:(A2pm->D-ala) (periplasm), encoded by WP_013488514.1.
- H2O + Two disacharide linked murein units, pentapeptide crosslinked tetrapeptide (A2pm->D-ala) (middle of chain) => D-Alanine + Two disacharide linked murein units, tetrapeptide corsslinked tetrapeptide (A2pm->D-ala) (middle of chain) in the extracellular space. Murein D,D-carboxypeptidase (murein5px4p) (periplasm) (EC 3.4.16.4), encoded by WP_087942437.1.
- Two linked disacharide pentapeptide murein units (uncrosslinked, middle of chain) => D-Alanyl-D-alanine + Two disacharide linked murein units, pentapeptide corsslinked tripeptide (A2pm->A2pm) (middle of chain) in the extracellular space. Murein crosslinking transpeptidase 1B:(A2pm->A2pm) (periplasm), encoded by WP_013488514.1.
- H2O + Two linked disacharide pentapeptide murein units (uncrosslinked, middle of chain) => D-Alanine + Two linked disacharide pentapeptide and tetrapeptide murein units (uncrosslinked, middle of chain) in the extracellular space. Murein D,D-carboxypeptidase (murein5p5p) (periplasm) (EC 3.4.16.4), encoded by WP_087942437.1.
- H2O + Two linked disacharide pentapeptide and tetrapeptide murein units (uncrosslinked, middle of chain) => D-Alanine + Two linked disacharide tetrapeptide murein units (uncrosslinked, middle of chain) in the extracellular space. Murein D,D-carboxypeptidase (murein5p4p) (periplasm) (EC 3.4.16.4), encoded by WP_087942437.1.
- Ethanolamine => Acetaldehyde + Ammonium in the cytosol. Ethanolamine ammonia-lyase (EC 4.3.1.7), no gene assigned.
- H2O + Octadecenoyl-CoA (n-C18:1CoA) => Coenzyme A + H+ + Octadecenoate (n-C18:1) in the cytosol. Fatty-acid-CoA thioesterase (octadecenoate), no gene assigned.
- H2O + Octanoyl-CoA (n-C8:0CoA) => Coenzyme A + H+ + Octanoate (n-C8:0) in the cytosol. Fatty-acid-CoA thioesterase (octanoate), no gene assigned.
- ATP [cytosol] + Coenzyme A [cytosol] + H+ [periplasm] + Tetradecenoate (n-C14:1) [periplasm] => AMP [cytosol] + H+ [cytosol] + Diphosphate [cytosol] + Tetradecenoyl-CoA (n-C14:1CoA) [cytosol]. Fatty-acid-CoA ligase (tetradecenoate transport via vectoral Co-A coupling), no gene assigned.
- ATP [cytosol] + Coenzyme A [cytosol] + H+ [periplasm] + Hexadecenoate (n-C16:1) [periplasm] => AMP [cytosol] + H+ [cytosol] + Hexadecenoyl-CoA (n-C16:1CoA) [cytosol] + Diphosphate [cytosol]. Fatty-acid-CoA ligase (hexadecenoate transport via vectoral Co-A coupling), no gene assigned.
- H2O + Hexadecenoyl-CoA (n-C16:1CoA) => Coenzyme A + H+ + Hexadecenoate (n-C16:1) in the cytosol. Fatty-acid-CoA thioesterase (hexadecenoate), no gene assigned.
- Acetyl-CoA + D-Glucosamine 1-phosphate => N-Acetyl-D-glucosamine 1-phosphate + Coenzyme A + H+ in the cytosol. Glucosamine-1-phosphate N-acetyltransferase (EC 2.3.1.157), encoded by WP_013486684.1 or WP_049786619.1.
- N-Acetyl-D-glucosamine 1-phosphate + H+ + UTP => Diphosphate + UDP-N-acetyl-D-glucosamine in the cytosol. UDP-N-acetylglucosamine diphosphorylase (EC 2.7.7.23), encoded by WP_013486684.1 or WP_049786619.1.
- Phosphoenolpyruvate + UDP-N-acetyl-D-glucosamine => Phosphate + UDP-N-acetyl-3-O-(1-carboxyvinyl)-D-glucosamine in the cytosol. UDP-N-acetylglucosamine 1-carboxyvinyltransferase (EC 2.5.1.7), encoded by WP_013490608.1 or WP_013490656.1.
- H+ + Nicotinamide adenine dinucleotide phosphate - reduced + UDP-N-acetyl-3-O-(1-carboxyvinyl)-D-glucosamine => Nicotinamide adenine dinucleotide phosphate + UDP-N-acetylmuramate in the cytosol. UDP-N-acetylenolpyruvoylglucosamine reductase (EC 1.3.1.98), encoded by WP_013489182.1.
- L-Alanine + ATP + UDP-N-acetylmuramate => ADP + H+ + Phosphate + UDP-N-acetylmuramoyl-L-alanine in the cytosol. UDP-N-acetylmuramoyl-L-alanine synthetase (EC 6.3.2.8), encoded by WP_013489853.1.
- ATP + D-Glutamate + UDP-N-acetylmuramoyl-L-alanine => ADP + H+ + Phosphate + UDP-N-acetylmuramoyl-L-alanyl-D-glutamate in the cytosol. UDP-N-acetylmuramoyl-L-alanyl-D-glutamate synthetase (EC 6.3.2.9), encoded by WP_013489184.1.
- Meso-2,6-Diaminoheptanedioate + ATP + UDP-N-acetylmuramoyl-L-alanyl-D-glutamate => ADP + H+ + Phosphate + UDP-N-acetylmuramoyl-L-alanyl-D-gamma-glutamyl-meso-2,6-diaminopimelate in the cytosol. UDP-N-acetylmuramoyl-L-alanyl-D-glutamyl-meso-2,6-diaminopimelate synthetase (EC 6.3.2.13), encoded by WP_013489187.1.
- CTP + D-Glucose 1-phosphate + H+ <=> Diphosphate + CDP-glucose in the cytosol. Alpha-D-glucose cytidylyltransferase (EC 2.7.7.33), no gene assigned.
- CDP-glucose => H2O + CDP-4-dehydro-6-deoxy-D-glucose in the cytosol. CDP glucose 4 6 dehydratase (EC 4.2.1.45), no gene assigned.
- H+ + Nicotinamide adenine dinucleotide - reduced + CDP-4-dehydro-6-deoxy-D-glucose => H2O + Nicotinamide adenine dinucleotide + CDP-4-dehydro-3-6-dideoxy-D-glucose in the cytosol. CDP 4 dehydro 6 deoxyglucose reductase, no gene assigned.
- H+ + Nicotinamide adenine dinucleotide - reduced + CDP-4-dehydro-3-6-dideoxy-D-glucose => Nicotinamide adenine dinucleotide + CDP-abequose in the cytosol. CDP abequose synthase, no gene assigned.
- CDP-abequose + Undecaprenyl diphosphate galactose-rhamnose-mannose => CDP + H+ + Undecaprenyl diphosphate galactose-rhamnose-mannose-abequose in the cytosol. Abequosyl transferase, no gene assigned.
- Acetyl-CoA + Undecaprenyl diphosphate galactose-rhamnose-mannose-abequose => Coenzyme A + Undecaprenyl diphosphate galactose-rhamnose-mannose-abequose-acetyl in the cytosol. O-antigen Acetyl-Transferase, no gene assigned.
- DTTP + D-Glucose 1-phosphate + H+ => DTDPglucose + Diphosphate in the cytosol. Glucose-1-phosphate thymidylyltransferase (EC 2.7.7.24), encoded by WP_013490214.1 or WP_013490220.1.
- DTDPglucose => DTDP-4-dehydro-6-deoxy-D-glucose + H2O in the cytosol. DTDPglucose 4,6-dehydratase (EC 4.2.1.46), encoded by WP_013490176.1 or WP_013490219.1 or WP_013490258.1 or WP_013490635.1.
- DTDP-4-dehydro-6-deoxy-D-glucose => DTDP-4-dehydro-6-deoxy-L-mannose in the cytosol. DTDP-4-dehydrorhamnose 3,5-epimerase (EC 5.1.3.13), encoded by WP_041808402.1.
- DTDP-4-dehydro-6-deoxy-L-mannose + H+ + Nicotinamide adenine dinucleotide phosphate - reduced => DTDP-L-rhamnose + Nicotinamide adenine dinucleotide phosphate in the cytosol. DTDP-4-dehydrorhamnose reductase (EC 1.1.1.133), encoded by WP_013490259.1.
- DTDP-L-rhamnose + Undecaprenyl diphosphate galactose => DTDP + H+ + Undecaprenyl diphosphate galactose-rhamnose in the cytosol. Rhamnosyl transferase, no gene assigned.
- GDP-D-mannose + Undecaprenyl diphosphate galactose-rhamnose => GDP + H+ + Undecaprenyl diphosphate galactose-rhamnose-mannose in the cytosol. Mannosyl transferase, no gene assigned.
- D-Glucose 1-phosphate + H+ + UTP => Diphosphate + UDPglucose in the cytosol. UTP-glucose-1-phosphate uridylyltransferase (irreversible) (EC 2.7.7.9), encoded by WP_013490212.1.
- H2O + 2 Nicotinamide adenine dinucleotide + UDPglucose => 3 H+ + 2 Nicotinamide adenine dinucleotide - reduced + UDP-D-glucuronate in the cytosol. UDPglucose 6-dehydrogenase (EC 1.1.1.22), encoded by WP_013490290.1.
- D-Fructose 6-phosphate + L-Glutamine => D-Glucosamine 6-phosphate + L-Glutamate in the cytosol. Glutamine-fructose-6-phosphate transaminase (EC 2.6.1.16), encoded by WP_013486803.1.
- D-Glucosamine 1-phosphate <=> D-Glucosamine 6-phosphate in the cytosol. Phosphoglucosamine mutase (EC 5.4.2.10), encoded by WP_013486802.1.
- D-Glutamate <=> L-Glutamate in the cytosol. Glutamate racemase (EC 5.1.1.3), encoded by WP_013489722.1.
- H2O + Two linked disacharide pentapeptide and tripeptide murein units (uncrosslinked, middle of chain) => D-Alanine + Two linked disacharide tetrapeptide and tripeptide murein units (uncrosslinked, middle of chain) in the extracellular space. Murein D,D-carboxypeptidase (murein5p3p) (periplasm) (EC 3.4.16.4), encoded by WP_087942437.1.
- H2O + 1D-myo-Inositol 1-phosphate => Myo-Inositol + Phosphate in the cytosol. Myo-inositol 1-phosphatase (EC 3.1.3.25), encoded by WP_013489242.1.
- H2O + Undecaprenyl diphosphate => H+ + Phosphate + Undecaprenyl phosphate in the cytosol. Undecaprenyl-diphosphatase, encoded by WP_013488377.1 or WP_013489896.1.
- 2 H+ + Undecaprenyl phosphate + UDPgalactose => UMP + Undecaprenyl diphosphate galactose in the cytosol. Undecaprenol-phosphate galactosephosphotransferase, no gene assigned.